Organism: Diaphorobacter ruginosibacter. Proteins placed by automatic annotation (unreviewed entries).

Member: 3-deoxy-8-phosphooctulonate synthase (EC 2.5.1.55). Genes: kdsA (H9K76_05740, A0A7G9RRX0)
  D-arabinose 5-phosphate + phosphoenolpyruvate + H2O = 3-deoxy-alpha-D-manno-2-octulosonate-8-phosphate + phosphate [RHEA:14053]

Pathway: lipopolysaccharide biosynthesis (bacterial outer membrane biogenesis) in Diaphorobacter ruginosibacter.
